NIPSNAP1: predicted functional interactions
Reactome functional interaction network. Organism: Homo sapiens.

NIPSNAP1 has a predicted functional interaction (classifier score) with GABARAPL1 (0.91), GABARAPL2 (0.91), MAP1LC3A (0.91), MAP1LC3B (0.91), TBC1D17 (0.91), VCP (0.91).